Arginine biosynthesis in Candidatus Hamiltonella defensa Bemisia tabaci MEAM1

Genome GCF_002285855.1 (Gammaproteobacteria); 3 of 12 orthologous groups present.

- ArgE, Acetylornithine deacetylase (COG0624; EC 3.5.1.16): BA171_RS04085 (WP_046493678.1, 380 aa)
  N(2)-acetyl-L-ornithine + H2O = L-ornithine + acetate
- CarA, Carbamoylphosphate synthase small subunit (COG0505; EC 6.3.5.5): BA171_RS04140 (WP_029589011.1, 386 aa)
  hydrogencarbonate + L-glutamine + 2 ATP + H2O = carbamoyl phosphate + L-glutamate + 2 ADP + phosphate + 2 H(+)
- CarB, Carbamoylphosphate synthase large subunit (COG0458; EC 6.3.5.5): BA171_RS04145 (WP_046493710.1, 1074 aa)
  hydrogencarbonate + L-glutamine + 2 ATP + H2O = carbamoyl phosphate + L-glutamate + 2 ADP + phosphate + 2 H(+)
Not found in this genome: ArgA (COG1246), ArgJ (COG1364), ArgB (COG0548), ArgC (COG0002), ArgD (COG0160), ArgD (COG4992), ArgF (COG0078), ArgG (COG0137), ArgH (COG0165)
